GMP biosynthesis in Planktothrix agardhii NIVA-CYA 126/8

Class: Purine metabolism. Proteins placed by automatic annotation (unreviewed entries).

Sub-pathway: GMP from XMP (L-Gln route)
Step 1 of 1: GMP synthase (glutamine-hydrolyzing) (EC 6.3.5.2). Genes: guaA (A19Y_2843, A0A073CHB9)
  XMP + L-glutamine + ATP + H2O = GMP + L-glutamate + AMP + diphosphate + 2 H(+) [RHEA:11680]
